Organism: Aspergillus wentii DTO 134E9. Proteins placed by automatic annotation (unreviewed entries).

Sub-pathway: D-glyceraldehyde 3-phosphate and acetaldehyde from 2-deoxy-alpha-D-ribose 1-phosphate
Step 2 of 2: deoxyribose-phosphate aldolase (EC 4.1.2.4). Genes: ASPWEDRAFT_46021 (A0A1L9R695), ASPWEDRAFT_114147 (A0A1L9RGY5)
  2-deoxy-D-ribose 5-phosphate = D-glyceraldehyde 3-phosphate + acetaldehyde [RHEA:12821]

Pathway: 2-deoxy-D-ribose 1-phosphate degradation (carbohydrate degradation) in Aspergillus wentii DTO 134E9.
